Organism: Bifidobacterium boum. Proteins placed by automatic annotation (unreviewed entries).

Sub-pathway: (S)-tetrahydrodipicolinate from L-aspartate
Step 1 of 4: aspartate kinase (EC 2.7.2.4). Genes: BBOU_0948 (A0A086ZLK0)
  L-aspartate + ATP = 4-phospho-L-aspartate + ADP [RHEA:23776]
Step 3 of 4: 4-hydroxy-tetrahydrodipicolinate synthase (EC 4.3.3.7). Genes: dapA (BBOU_0760, A0A086ZQ30)
  L-aspartate 4-semialdehyde + pyruvate = (2S,4S)-4-hydroxy-2,3,4,5-tetrahydrodipicolinate + H2O + H(+) [RHEA:34171]
Step 4 of 4: 4-hydroxy-tetrahydrodipicolinate reductase (EC 1.17.1.8). Genes: dapB (BBOU_0761, A0A086ZQ31)
  (S)-2,3,4,5-tetrahydrodipicolinate + NADP(+) + H2O = (2S,4S)-4-hydroxy-2,3,4,5-tetrahydrodipicolinate + NADPH + H(+) [RHEA:35331]
  (S)-2,3,4,5-tetrahydrodipicolinate + NAD(+) + H2O = (2S,4S)-4-hydroxy-2,3,4,5-tetrahydrodipicolinate + NADH + H(+) [RHEA:35323]

Sub-pathway: LL-2,6-diaminopimelate from (S)-tetrahydrodipicolinate (succinylase route)
Step 1 of 3: 2,3,4,5-tetrahydropyridine-2,6-dicarboxylate N-succinyltransferase (EC 2.3.1.117). Genes: dapD (BBOU_1358, A0A086ZIB9)
  (S)-2,3,4,5-tetrahydrodipicolinate + succinyl-CoA + H2O = (S)-2-succinylamino-6-oxoheptanedioate + CoA [RHEA:17325]

Sub-pathway: DL-2,6-diaminopimelate from LL-2,6-diaminopimelate
Step 1 of 1: diaminopimelate epimerase (EC 5.1.1.7). Genes: dapF (BBOU_0709, A0A086ZPY0)
  (2S,6S)-2,6-diaminopimelate = meso-2,6-diaminopimelate [RHEA:15393]

Sub-pathway: L-lysine from DL-2,6-diaminopimelate
Step 1 of 1: diaminopimelate decarboxylase (EC 4.1.1.20). Genes: lysA (BBOU_1606, A0A086ZJ12)
  meso-2,6-diaminopimelate + H(+) = L-lysine + CO2 [RHEA:15101]

Pathway: L-lysine biosynthesis via DAP pathway (amino-acid biosynthesis) in Bifidobacterium boum.
